Glycogen metabolism in Stenomitos frigidus ULC18

Class: Glycan biosynthesis. Proteins placed by automatic annotation (unreviewed entries).

Other members. Genes: C7B82_09515 (A0A2T1EBW6)
